Pathway: Alanine, aspartate and glutamate metabolism - Bacillus carboniphilus
KEGG pathway bcao00250
Organism: Bacillus carboniphilus (Prokaryotes > Bacteria > Bacilli > Bacillus)
Genes are placed on KEGG's reference pathway by orthology. The organism may not use every step.
Class: Metabolism > Amino acid metabolism

[Reactions]
- L-Glutamine => Ammonia + L-Glutamate. L-Glutamine + H2O <=> L-Glutamate + Ammonia (R00256, EC 3.5.1.2, 6.3.5.5). Catalysed by glutaminase: glsA (LC087_05825); carbamoyl-phosphate synthase large subunit: carB (LC087_05450); carbamoyl-phosphate synthase small subunit: LC087_05455; phosphoribosylformylglycinamidine synthase subunit PurQ / glutaminase: purQ (LC087_16145).
- L-Glutamine => Carbamoyl phosphate. 2 ATP + L-Glutamine + HCO3- + H2O <=> 2 ADP + Orthophosphate + L-Glutamate + Carbamoyl phosphate (R00575, EC 6.3.5.5). Catalysed by carbamoyl-phosphate synthase large subunit: carB; carbamoyl-phosphate synthase small subunit: LC087_05455.
- L-Glutamine => D-Glucosamine 6-phosphate. L-Glutamine + D-Fructose 6-phosphate <=> L-Glutamate + D-Glucosamine 6-phosphate (R00768, EC 2.6.1.16). Catalysed by glutamine---fructose-6-phosphate transaminase (isomerizing): glmS (LC087_14785).
- L-Glutamine => 5-Phosphoribosylamine. 5-Phosphoribosylamine + Diphosphate + L-Glutamate <=> L-Glutamine + 5-Phospho-alpha-D-ribose 1-diphosphate + H2O (R01072, EC 2.4.2.14). Catalysed by amidophosphoribosyltransferase: purF (LC087_16155).
- Pyruvate => L-Alanine. L-Alanine + NAD+ + H2O <=> Pyruvate + Ammonia + NADH + H+ (R00396, EC 1.4.1.1). Catalysed by alanine dehydrogenase: ald (LC087_10035).
- L-Aspartate => Oxaloacetate. L-Aspartate + H2O + Oxygen <=> Oxaloacetate + Ammonia + Hydrogen peroxide (R00357, EC 1.4.3.16). Catalysed by L-aspartate oxidase: nadB (LC087_08240).
- L-Asparagine => L-Aspartate. L-Asparagine + H2O <=> L-Aspartate + Ammonia (R00485, EC 3.5.1.1). Catalysed by L-asparaginase: LC087_06410.
- L-Aspartate <=> L-Asparagine. ATP + L-Aspartate + L-Glutamine + H2O <=> AMP + Diphosphate + L-Asparagine + L-Glutamate (R00578, EC 6.3.5.4). Catalysed by asparagine synthase (glutamine-hydrolysing): LC087_00545, asnB (LC087_01375), asnB (LC087_09350).
- L-Aspartate => N6-(1,2-Dicarboxyethyl)-AMP. GTP + IMP + L-Aspartate <=> GDP + Orthophosphate + N6-(1,2-Dicarboxyethyl)-AMP (R01135, EC 6.3.4.4). Catalysed by adenylosuccinate synthase: LC087_13620.
- N6-(1,2-Dicarboxyethyl)-AMP => Fumarate. N6-(1,2-Dicarboxyethyl)-AMP <=> Fumarate + AMP (R01083, EC 4.3.2.2). Catalysed by adenylosuccinate lyase: purB (LC087_16130).
- L-Aspartate => N-Carbamoyl-L-aspartate. Carbamoyl phosphate + L-Aspartate <=> Orthophosphate + N-Carbamoyl-L-aspartate (R01397, EC 2.1.3.2). Catalysed by aspartate carbamoyltransferase catalytic subunit: LC087_05465.
- L-Aspartate => N-(L-Arginino)succinate. ATP + L-Citrulline + L-Aspartate <=> AMP + Diphosphate + N-(L-Arginino)succinate (R01954, EC 6.3.4.5). Catalysed by argininosuccinate synthase: LC087_18150.
